A KEGG organism pathway
Organism: Pigmentiphaga aceris (Prokaryotes > Bacteria > Betaproteobacteria > Pigmentiphaga)
Projected from a reference pathway through KEGG orthologs, so not all of it need apply to this organism.

Genes:
  rpoB (FXN63_25310): DNA-directed RNA polymerase subunit beta [K03043; EC 2.7.7.6]
  rpoC (FXN63_25315): DNA-directed RNA polymerase subunit beta' [K03046; EC 2.7.7.6]
  rpoA (FXN63_25100): DNA-directed RNA polymerase subunit alpha [K03040; EC 2.7.7.6]
  FXN63_07830: DNA-directed RNA polymerase subunit omega [K03060; EC 2.7.7.6]

Name of this pathway: RNA polymerase - Pigmentiphaga aceris
KEGG pathway pacr03020
Class: Genetic Information Processing > Transcription
